One CAZy family.
Mechanism: monooxygenase
3D Structure Status: β-jelly roll

Activities (name, then the residues and bonds around the reacting bond, then the reactant):
EC 1.14.99.54: lytic cellulose monooxygenase (C1-hydroxylating) bDGlcp 1,4 bDGlcp 1o,4 bDGlcp 1,4 bDGlcp H2O2
Characterized enzymes:
cellulose oxidative cleaving enzyme (CelOCE; NMFMLLOJ_02003), EC 1.14.99.54 - metagenome A0ABF7PQ89 9BWF[A,B]

Name of this entry: Auxiliary Activity family AA18.